# Biotin metabolism - Vulcanisaeta distributa
KEGG pathway vdi00780
Organism: Vulcanisaeta distributa (Prokaryotes > Archaea > Thermoproteota > Vulcanisaeta)
Projected from a reference pathway through KEGG orthologs, so not all of it need apply to this organism.
Class: Metabolism > Metabolism of cofactors and vitamins

[Reactions]
* 3-Ketoglutaryl-[acp] methyl ester => 3-Hydroxyglutaryl-[acp] methyl ester. 3-Ketoglutaryl-[acp] methyl ester + NADPH + H+ <=> 3-Hydroxyglutaryl-[acp] methyl ester + NADP+ (R10116, EC 1.1.1.100). Catalysed by 3-oxoacyl-[acyl-carrier protein] reductase: Vdis_0091, Vdis_1620, Vdis_1921, Vdis_2442, Vdis_2463.
* 3-Ketopimeloyl-[acp] methyl ester => 3-Hydroxypimeloyl-[acp] methyl ester. 3-Ketopimeloyl-[acp] methyl ester + NADPH + H+ <=> 3-Hydroxypimeloyl-[acp] methyl ester + NADP+ (R10120, EC 1.1.1.100). Catalysed by 3-oxoacyl-[acyl-carrier protein] reductase: Vdis_0091, Vdis_1620, Vdis_1921, Vdis_2442, Vdis_2463.
